Tp57577_TGAC_v2_gene22433 targets
Trifolium pratense, PlantRegMap

Method: promoter scan with the factor's binding motif, no further support

Genes with the motif in their promoter (289):
Tp57577_TGAC_v2_gene10116, Tp57577_TGAC_v2_gene10149, Tp57577_TGAC_v2_gene10159, Tp57577_TGAC_v2_gene10164, Tp57577_TGAC_v2_gene1022, Tp57577_TGAC_v2_gene10290, Tp57577_TGAC_v2_gene10398, Tp57577_TGAC_v2_gene1040, Tp57577_TGAC_v2_gene10504, Tp57577_TGAC_v2_gene10696, Tp57577_TGAC_v2_gene10712, Tp57577_TGAC_v2_gene108, Tp57577_TGAC_v2_gene11014, Tp57577_TGAC_v2_gene11601, Tp57577_TGAC_v2_gene11790, Tp57577_TGAC_v2_gene11843, Tp57577_TGAC_v2_gene11940, Tp57577_TGAC_v2_gene11994, Tp57577_TGAC_v2_gene12117, Tp57577_TGAC_v2_gene1243, Tp57577_TGAC_v2_gene12519, Tp57577_TGAC_v2_gene12718, Tp57577_TGAC_v2_gene12953, Tp57577_TGAC_v2_gene13068, Tp57577_TGAC_v2_gene132,
Tp57577_TGAC_v2_gene13300, Tp57577_TGAC_v2_gene13329, Tp57577_TGAC_v2_gene13551, Tp57577_TGAC_v2_gene13569, Tp57577_TGAC_v2_gene13674, Tp57577_TGAC_v2_gene13718, Tp57577_TGAC_v2_gene13736, Tp57577_TGAC_v2_gene13901, Tp57577_TGAC_v2_gene14093, Tp57577_TGAC_v2_gene14269, Tp57577_TGAC_v2_gene14396, Tp57577_TGAC_v2_gene14458, Tp57577_TGAC_v2_gene14733, Tp57577_TGAC_v2_gene14758, Tp57577_TGAC_v2_gene14953, Tp57577_TGAC_v2_gene14955, Tp57577_TGAC_v2_gene15311, Tp57577_TGAC_v2_gene15591, Tp57577_TGAC_v2_gene15620, Tp57577_TGAC_v2_gene15930, Tp57577_TGAC_v2_gene15945, Tp57577_TGAC_v2_gene16249, Tp57577_TGAC_v2_gene16334, Tp57577_TGAC_v2_gene16843, Tp57577_TGAC_v2_gene16844,
Tp57577_TGAC_v2_gene17051, Tp57577_TGAC_v2_gene17061, Tp57577_TGAC_v2_gene17220, Tp57577_TGAC_v2_gene1724, Tp57577_TGAC_v2_gene17278, Tp57577_TGAC_v2_gene1736, Tp57577_TGAC_v2_gene17754, Tp57577_TGAC_v2_gene17934, Tp57577_TGAC_v2_gene17944, Tp57577_TGAC_v2_gene18042, Tp57577_TGAC_v2_gene18076, Tp57577_TGAC_v2_gene1808, Tp57577_TGAC_v2_gene18155, Tp57577_TGAC_v2_gene18246, Tp57577_TGAC_v2_gene18293, Tp57577_TGAC_v2_gene18419, Tp57577_TGAC_v2_gene18618, Tp57577_TGAC_v2_gene18727, Tp57577_TGAC_v2_gene1877, Tp57577_TGAC_v2_gene18947, Tp57577_TGAC_v2_gene19053, Tp57577_TGAC_v2_gene19288, Tp57577_TGAC_v2_gene19544, Tp57577_TGAC_v2_gene19573, Tp57577_TGAC_v2_gene20040,
Tp57577_TGAC_v2_gene2013, Tp57577_TGAC_v2_gene20230, Tp57577_TGAC_v2_gene2041, Tp57577_TGAC_v2_gene2049, Tp57577_TGAC_v2_gene20564, Tp57577_TGAC_v2_gene20903, Tp57577_TGAC_v2_gene20995, Tp57577_TGAC_v2_gene2103, Tp57577_TGAC_v2_gene21269, Tp57577_TGAC_v2_gene21352, Tp57577_TGAC_v2_gene21379, Tp57577_TGAC_v2_gene21380, Tp57577_TGAC_v2_gene21452, Tp57577_TGAC_v2_gene21486, Tp57577_TGAC_v2_gene21581, Tp57577_TGAC_v2_gene21583, Tp57577_TGAC_v2_gene21605, Tp57577_TGAC_v2_gene21642, Tp57577_TGAC_v2_gene21674, Tp57577_TGAC_v2_gene21900, Tp57577_TGAC_v2_gene2214, Tp57577_TGAC_v2_gene22314, Tp57577_TGAC_v2_gene22382, Tp57577_TGAC_v2_gene22429, Tp57577_TGAC_v2_gene22443,
Tp57577_TGAC_v2_gene22477, Tp57577_TGAC_v2_gene22873, Tp57577_TGAC_v2_gene2319, Tp57577_TGAC_v2_gene23328, Tp57577_TGAC_v2_gene23517, Tp57577_TGAC_v2_gene23963, Tp57577_TGAC_v2_gene23989, Tp57577_TGAC_v2_gene24245, Tp57577_TGAC_v2_gene24268, Tp57577_TGAC_v2_gene24377, Tp57577_TGAC_v2_gene24665, Tp57577_TGAC_v2_gene24859, Tp57577_TGAC_v2_gene24885, Tp57577_TGAC_v2_gene25198, Tp57577_TGAC_v2_gene25219, Tp57577_TGAC_v2_gene25243, Tp57577_TGAC_v2_gene25639, Tp57577_TGAC_v2_gene25770, Tp57577_TGAC_v2_gene25998, Tp57577_TGAC_v2_gene26021, Tp57577_TGAC_v2_gene26187, Tp57577_TGAC_v2_gene26279, Tp57577_TGAC_v2_gene26317, Tp57577_TGAC_v2_gene26761, Tp57577_TGAC_v2_gene27167,
Tp57577_TGAC_v2_gene2736, Tp57577_TGAC_v2_gene2749, Tp57577_TGAC_v2_gene27497, Tp57577_TGAC_v2_gene2769, Tp57577_TGAC_v2_gene27843, Tp57577_TGAC_v2_gene27872, Tp57577_TGAC_v2_gene27960, Tp57577_TGAC_v2_gene27989, Tp57577_TGAC_v2_gene28320, Tp57577_TGAC_v2_gene28356, Tp57577_TGAC_v2_gene28520, Tp57577_TGAC_v2_gene2854, Tp57577_TGAC_v2_gene28642, Tp57577_TGAC_v2_gene28688, Tp57577_TGAC_v2_gene28782, Tp57577_TGAC_v2_gene28835, Tp57577_TGAC_v2_gene28985, Tp57577_TGAC_v2_gene29247, Tp57577_TGAC_v2_gene29294, Tp57577_TGAC_v2_gene29515, Tp57577_TGAC_v2_gene29517, Tp57577_TGAC_v2_gene29544, Tp57577_TGAC_v2_gene29557, Tp57577_TGAC_v2_gene2957, Tp57577_TGAC_v2_gene2985,
Tp57577_TGAC_v2_gene29957, Tp57577_TGAC_v2_gene29965, Tp57577_TGAC_v2_gene29974, Tp57577_TGAC_v2_gene30038, Tp57577_TGAC_v2_gene30440, Tp57577_TGAC_v2_gene30536, Tp57577_TGAC_v2_gene30637, Tp57577_TGAC_v2_gene30855, Tp57577_TGAC_v2_gene30963, Tp57577_TGAC_v2_gene31052, Tp57577_TGAC_v2_gene31145, Tp57577_TGAC_v2_gene31408, Tp57577_TGAC_v2_gene31663, Tp57577_TGAC_v2_gene31685, Tp57577_TGAC_v2_gene31787, Tp57577_TGAC_v2_gene31811, Tp57577_TGAC_v2_gene31852, Tp57577_TGAC_v2_gene32138, Tp57577_TGAC_v2_gene3214, Tp57577_TGAC_v2_gene32240, Tp57577_TGAC_v2_gene32251, Tp57577_TGAC_v2_gene32258, Tp57577_TGAC_v2_gene32287, Tp57577_TGAC_v2_gene32301, Tp57577_TGAC_v2_gene32424,
Tp57577_TGAC_v2_gene3250, Tp57577_TGAC_v2_gene32626, Tp57577_TGAC_v2_gene32724, Tp57577_TGAC_v2_gene32803, Tp57577_TGAC_v2_gene32917, Tp57577_TGAC_v2_gene33019, Tp57577_TGAC_v2_gene33144, Tp57577_TGAC_v2_gene33227, Tp57577_TGAC_v2_gene33343, Tp57577_TGAC_v2_gene33757, Tp57577_TGAC_v2_gene33871, Tp57577_TGAC_v2_gene33906, Tp57577_TGAC_v2_gene33931, Tp57577_TGAC_v2_gene34074, Tp57577_TGAC_v2_gene34272, Tp57577_TGAC_v2_gene34302, Tp57577_TGAC_v2_gene34320, Tp57577_TGAC_v2_gene34420, Tp57577_TGAC_v2_gene34679, Tp57577_TGAC_v2_gene34901, Tp57577_TGAC_v2_gene3503, Tp57577_TGAC_v2_gene35188, Tp57577_TGAC_v2_gene35446, Tp57577_TGAC_v2_gene35520, Tp57577_TGAC_v2_gene35595,
Tp57577_TGAC_v2_gene35674, Tp57577_TGAC_v2_gene35810, Tp57577_TGAC_v2_gene35887, Tp57577_TGAC_v2_gene36021, Tp57577_TGAC_v2_gene3614, Tp57577_TGAC_v2_gene36179, Tp57577_TGAC_v2_gene36180, Tp57577_TGAC_v2_gene36701, Tp57577_TGAC_v2_gene36784, Tp57577_TGAC_v2_gene36828, Tp57577_TGAC_v2_gene36884, Tp57577_TGAC_v2_gene36890, Tp57577_TGAC_v2_gene36917, Tp57577_TGAC_v2_gene37032, Tp57577_TGAC_v2_gene37125, Tp57577_TGAC_v2_gene37429, Tp57577_TGAC_v2_gene3748, Tp57577_TGAC_v2_gene37614, Tp57577_TGAC_v2_gene37649, Tp57577_TGAC_v2_gene37760, Tp57577_TGAC_v2_gene37822, Tp57577_TGAC_v2_gene38000, Tp57577_TGAC_v2_gene38221, Tp57577_TGAC_v2_gene38248, Tp57577_TGAC_v2_gene38273,
Tp57577_TGAC_v2_gene38401, Tp57577_TGAC_v2_gene38415, Tp57577_TGAC_v2_gene38572, Tp57577_TGAC_v2_gene38627, Tp57577_TGAC_v2_gene38662, Tp57577_TGAC_v2_gene38706, Tp57577_TGAC_v2_gene38717, Tp57577_TGAC_v2_gene38823, Tp57577_TGAC_v2_gene39118, Tp57577_TGAC_v2_gene39233, Tp57577_TGAC_v2_gene39311, Tp57577_TGAC_v2_gene39516, Tp57577_TGAC_v2_gene39734, Tp57577_TGAC_v2_gene39807, Tp57577_TGAC_v2_gene40140, Tp57577_TGAC_v2_gene40621, Tp57577_TGAC_v2_gene40657, Tp57577_TGAC_v2_gene40814, Tp57577_TGAC_v2_gene4083, Tp57577_TGAC_v2_gene4144, Tp57577_TGAC_v2_gene4482, Tp57577_TGAC_v2_gene4503, Tp57577_TGAC_v2_gene4505, Tp57577_TGAC_v2_gene4784, Tp57577_TGAC_v2_gene5376,
Tp57577_TGAC_v2_gene5431, Tp57577_TGAC_v2_gene5447, Tp57577_TGAC_v2_gene5543, Tp57577_TGAC_v2_gene5620, Tp57577_TGAC_v2_gene5893, Tp57577_TGAC_v2_gene5926, Tp57577_TGAC_v2_gene6073, Tp57577_TGAC_v2_gene6172, Tp57577_TGAC_v2_gene6240, Tp57577_TGAC_v2_gene6306, Tp57577_TGAC_v2_gene6437, Tp57577_TGAC_v2_gene6449, Tp57577_TGAC_v2_gene6462, Tp57577_TGAC_v2_gene6481, Tp57577_TGAC_v2_gene6751, Tp57577_TGAC_v2_gene7016, Tp57577_TGAC_v2_gene7593, Tp57577_TGAC_v2_gene7604, Tp57577_TGAC_v2_gene7728, Tp57577_TGAC_v2_gene7773, Tp57577_TGAC_v2_gene7790, Tp57577_TGAC_v2_gene7836, Tp57577_TGAC_v2_gene7899, Tp57577_TGAC_v2_gene8221, Tp57577_TGAC_v2_gene8280,
Tp57577_TGAC_v2_gene835, Tp57577_TGAC_v2_gene8703, Tp57577_TGAC_v2_gene8721, Tp57577_TGAC_v2_gene8743, Tp57577_TGAC_v2_gene9034, Tp57577_TGAC_v2_gene9407, Tp57577_TGAC_v2_gene9585, Tp57577_TGAC_v2_gene9606, Tp57577_TGAC_v2_gene9608, Tp57577_TGAC_v2_gene9609, Tp57577_TGAC_v2_gene9617, Tp57577_TGAC_v2_gene9836, Tp57577_TGAC_v2_gene9888, Tp57577_TGAC_v2_gene9924
